MapMan bin: Carbohydrate metabolism > nucleotide sugar biosynthesis > UDP-D-glucuronic acid biosynthesis > UDP-D-glucose 6-dehydrogenase
Species: Magnolia biondii
Database: MapMan bin assignment (PLAZA 5.0)
Identifier: 3.13.3.1
Parent bin: Carbohydrate metabolism > nucleotide sugar biosynthesis > UDP-D-glucuronic acid biosynthesis

Genes assigned to this bin (3):
- MBI19_g19852_MAGBIO
- MBI07_g11057_MAGBIO
- MBI16_g20807_MAGBIO
